Organism: Kalanchoe laxiflora
Source: KlaxifloraCyc enzyme list, placed on PMN pathways by enzyme name (computationally predicted pathway/genome database)

Reactions in order:
1. UDP-α-D-glucose + cyanidin-3-O-β-D-glucoside => cyanidin 3-O-sophoroside + UDP (EC 2.4.1)
   enzyme: anthocyanidin 3-O-glucoside 2''-O-glucosyltransferase, encoded by Kalax.0029s0163, Kalax.0687s0017, Kalax.0033s0120, Kalax.0033s0121, Kalax.0033s0122, Kalax.0106s0061, Kalax.0126s0065, Kalax.0126s0066, Kalax.0126s0063, Kalax.0711s0025, Kalax.0711s0027, Kalax.0711s0028, Kalax.0010s0138, Kalax.1820s0001, Kalax.0987s0006, Kalax.0987s0007, Kalax.0987s0008, Kalax.0068s0017, Kalax.0068s0019, Kalax.0068s0021, Kalax.1030s0015, Kalax.0308s0004, Kalax.0316s0033
2. UDP-α-D-glucose + pelargonidin-3-O-β-D-glucoside => pelargonidin 3-O-sophoroside + UDP + H+ (EC 2.4.1.-)
   enzyme: anthocyanidin 3-O-glucoside 2''-O-glucosyltransferase, encoded by Kalax.0029s0163, Kalax.0687s0017, Kalax.0033s0120, Kalax.0033s0121, Kalax.0033s0122, Kalax.0106s0061, Kalax.0126s0065, Kalax.0126s0066, Kalax.0126s0063, Kalax.0711s0025, Kalax.0711s0027, Kalax.0711s0028, Kalax.0010s0138, Kalax.1820s0001, Kalax.0987s0006, Kalax.0987s0007, Kalax.0987s0008, Kalax.0068s0017, Kalax.0068s0019, Kalax.0068s0021, Kalax.1030s0015, Kalax.0308s0004, Kalax.0316s0033
3. UDP-α-D-glucose + delphinidin-3-O-β-D-glucoside => delphinidin 3-O-sophoroside + UDP (EC 2.4.1.-)
   enzyme: anthocyanidin 3-O-glucoside 2''-O-glucosyltransferase, encoded by Kalax.0029s0163, Kalax.0687s0017, Kalax.0033s0120, Kalax.0033s0121, Kalax.0033s0122, Kalax.0106s0061, Kalax.0126s0065, Kalax.0126s0066, Kalax.0126s0063, Kalax.0711s0025, Kalax.0711s0027, Kalax.0711s0028, Kalax.0010s0138, Kalax.1820s0001, Kalax.0987s0006, Kalax.0987s0007, Kalax.0987s0008, Kalax.0068s0017, Kalax.0068s0019, Kalax.0068s0021, Kalax.1030s0015, Kalax.0308s0004, Kalax.0316s0033

Genes (23): Kalax.0029s0163, Kalax.0687s0017, Kalax.0033s0120, Kalax.0033s0121, Kalax.0033s0122, Kalax.0106s0061, Kalax.0126s0065, Kalax.0126s0066, Kalax.0126s0063, Kalax.0711s0025, Kalax.0711s0027, Kalax.0711s0028, Kalax.0010s0138, Kalax.1820s0001, Kalax.0987s0006, Kalax.0987s0007, Kalax.0987s0008, Kalax.0068s0017, Kalax.0068s0019, Kalax.0068s0021, Kalax.1030s0015, Kalax.0308s0004, Kalax.0316s0033

The pathway described above is: anthocyanidin sophoroside metabolism

Identifier: PWY-5286
Pathway class: Anthocyanin Biosynthesis; Metabolic Clusters
Linked pathways: delphinidin-3-O-β-D-glucoside -> anthocyanin biosynthesis (delphinidin 3-O-glucoside)
Expected taxonomic range: Magnoliopsida
Expected taxonomic range: Magnoliopsida
References: PMID 11557083, 15577190, 1367882, 7763602, 16045946, 7492373, 8722091, 12031427, 15842621, 11308352, 10227139, 11515552, 11421075, 14581624

Summary (from the reference record of this pathway):
General background: Diverse structures of anthocyanins significantly contribute to flower color, an important floricultural trait in ornamental plants. The 3-O-glucosylated anthocyanins represent the first stable molecules which are further decorated through glycosylation, acylation and methylation involved in fine adjustment and color variation and stabilization. Antocyanidins often occur as sophoroside, i.e. a diglucoside that consists of glucose attached to the 2''-O-position of the 3-O-glucose moiety of anthocyanidins. Such sophoroside, frequently acylated and methylated, are widely found in such plant families as Lamiacea [PMID 11557083], Convolvulaceae [PMID 15577190] [PMID 1367882] [PMID 7763602] [PMID 7492373] [PMID 16045946] and Ranunculacea [PMID 8722091] [PMID 12031427]. The anthocyanidin that confers the bright blue color to Ipomoea nil (a member of the Convolvulacea) is a sophoroside that forms a complex with several caffeoyl residues, known as Heavenly Blue Antocyanin (HBA). Reddish-brown flowers of dusky mutants of Ipomoea nil contain Wedding Bells Anthocyanin (WBA) representing the most favorite flower hue for Japanese floriculturists [PMID 15842621]. Anthocyanidin sophoroside and their derivatives have been demonstrated to exhibit a strong inhibition of maltase when subjected to an α-glucosidase (AGH) inhibitory assay. Acylation of the anthocyanidin sophoroside increased the inhibitory action substantially [PMID 11308352]. Acylation as a promoting agent has also been shown for the antimutagenicity effect against Salmonella typhimurium TA 98 caused by anthocyanidin sophoroside [PMID 10227139] [PMID 11515552]. Although anthocyanidin sophoroside and derivatives are induced by UV-B (290-320 nm) and act as protectants UV-A irradiation (320-400 nm) produces a down regulation of those anthocyanins implying complex interactions between UVA and UVB responses that remain to be addressed [PMID 11421075]. About the pathway: The crucial step in the formation of anthocyanidin sophoroside as precursors for HBA and WBA in Ipomoea is catalyzed by the anthocyanidin 3-O-glucoside 2-O''-glucosyltransferase (3GGT). The enzyme adds glucose to anthocyanidin 3-glucosides at the 2''-O-position of the glucose moiety forming the corresponding sophorosides. Although the enzyme accepts all three major anthocyanidin 3-O-glucoside, anthocyanidin 3,5-diglucoside are not suitable substrates for the 3GGT [PMID 15842621]. The reddish-brown hue of the flowers (WBA) in mutants of Ipomoea is based on pelargonidin- based anthocyanins whereas the blue flower color (HBA) in this plant has been synthesized from cyanidin-based anthocyanins. It has been found that all the mutants are deficient in a gene that encodes flavonoid 3'-hydroxylase (compare leucopelargonidin and leucocyanidin biosynthesis), involved in the earlier steps towards the biosynthesis of anthocyanins [PMID 14581624].
